A KEGG organism pathway
Organism: Trichlorobacter lovleyi (Prokaryotes > Bacteria > Thermodesulfobacteriota > Trichlorobacter)
Projected from a reference pathway through KEGG orthologs, so not all of it need apply to this organism.

## Reactions
* UDP-N-acetyl-alpha-D-glucosamine => UDP-N-acetyl-3-(1-carboxyvinyl)-D-glucosamine. Phosphoenolpyruvate + UDP-N-acetyl-alpha-D-glucosamine <=> UDP-N-acetyl-3-(1-carboxyvinyl)-D-glucosamine + Orthophosphate (R00660, EC 2.5.1.7). Catalysed by UDP-N-acetylglucosamine 1-carboxyvinyltransferase: Glov_0818.
* UDP-N-acetyl-3-(1-carboxyvinyl)-D-glucosamine => UDP-N-acetylmuramate. UDP-N-acetylmuramate + NAD+ <=> UDP-N-acetyl-3-(1-carboxyvinyl)-D-glucosamine + NADH + H+ (R03191, EC 1.3.1.98). Catalysed by UDP-N-acetylmuramate dehydrogenase: Glov_0668.
* UDP-N-acetylmuramate => UDP-N-acetylmuramoyl-L-alanine. ATP + UDP-N-acetylmuramate + L-Alanine <=> ADP + Orthophosphate + UDP-N-acetylmuramoyl-L-alanine (R03193, EC 6.3.2.8). Catalysed by UDP-N-acetylmuramate--alanine ligase: Glov_0669.
* UDP-N-acetylmuramoyl-L-alanine => UDP-N-acetylmuramoyl-L-alanyl-D-glutamate. ATP + UDP-N-acetylmuramoyl-L-alanine + D-Glutamate <=> ADP + Orthophosphate + UDP-N-acetylmuramoyl-L-alanyl-D-glutamate (R02783, EC 6.3.2.9). Catalysed by UDP-N-acetylmuramoylalanine--D-glutamate ligase: Glov_0672.
* UDP-N-acetylmuramoyl-L-alanyl-gamma-D-glutamyl-L-lysine + D-Alanyl-D-alanine => UDPMurNAc(oyl-L-Ala-D-gamma-Glu-L-Lys-D-Ala-D-Ala). ATP + UDP-N-acetylmuramoyl-L-alanyl-gamma-D-glutamyl-L-lysine + D-Alanyl-D-alanine <=> ADP + Orthophosphate + UDPMurNAc(oyl-L-Ala-D-gamma-Glu-L-Lys-D-Ala-D-Ala) (R04573, EC 6.3.2.10). Catalysed by UDP-N-acetylmuramoyl-tripeptide--D-alanyl-D-alanine ligase: Glov_0674.
* UDPMurNAc(oyl-L-Ala-D-gamma-Glu-L-Lys-D-Ala-D-Ala) + di-trans,poly-cis-Undecaprenyl phosphate => MurAc(oyl-L-Ala-D-gamma-Glu-L-Lys-D-Ala-D-Ala)-diphospho-undecaprenol. UDPMurNAc(oyl-L-Ala-D-gamma-Glu-L-Lys-D-Ala-D-Ala) + di-trans,poly-cis-Undecaprenyl phosphate <=> UMP + MurAc(oyl-L-Ala-D-gamma-Glu-L-Lys-D-Ala-D-Ala)-diphospho-undecaprenol (R05629, EC 2.7.8.13). Catalysed by phospho-N-acetylmuramoyl-pentapeptide-transferase: Glov_0673.
* MurAc(oyl-L-Ala-D-gamma-Glu-L-Lys-D-Ala-D-Ala)-diphospho-undecaprenol => Undecaprenyl-diphospho-N-acetylmuramoyl-(N-acetylglucosamine)-L-alanyl-gamma-D-glutamyl-L-lysyl-D-alanyl-D-alanine. MurAc(oyl-L-Ala-D-gamma-Glu-L-Lys-D-Ala-D-Ala)-diphospho-undecaprenol + UDP-N-acetyl-alpha-D-glucosamine <=> Undecaprenyl-diphospho-N-acetylmuramoyl-(N-acetylglucosamine)-L-alanyl-gamma-D-glutamyl-L-lysyl-D-alanyl-D-alanine + UDP (R05662, EC 2.4.1.227). Catalysed by UDP-N-acetylglucosamine--N-acetylmuramyl-(pentapeptide) pyrophosphoryl-undecaprenol N-acetylglucosamine transferase: Glov_0670.
* UDP-N-acetylmuramoyl-L-alanyl-D-glutamate => UDP-N-acetylmuramoyl-L-alanyl-gamma-D-glutamyl-meso-2,6-diaminopimelate. ATP + UDP-N-acetylmuramoyl-L-alanyl-D-glutamate + meso-2,6-Diaminoheptanedioate <=> ADP + Orthophosphate + UDP-N-acetylmuramoyl-L-alanyl-gamma-D-glutamyl-meso-2,6-diaminopimelate (R02788, EC 6.3.2.13). Catalysed by UDP-N-acetylmuramoyl-L-alanyl-D-glutamate--2,6-diaminopimelate ligase: Glov_0675.
* UDP-N-acetylmuramoyl-L-alanyl-gamma-D-glutamyl-meso-2,6-diaminopimelate + D-Alanyl-D-alanine => UDP-N-acetylmuramoyl-L-alanyl-D-glutamyl-6-carboxy-L-lysyl-D-alanyl-D-alanine. ATP + UDP-N-acetylmuramoyl-L-alanyl-gamma-D-glutamyl-meso-2,6-diaminopimelate + D-Alanyl-D-alanine <=> ADP + Orthophosphate + UDP-N-acetylmuramoyl-L-alanyl-D-glutamyl-6-carboxy-L-lysyl-D-alanyl-D-alanine (R04617, EC 6.3.2.10). Catalysed by UDP-N-acetylmuramoyl-tripeptide--D-alanyl-D-alanine ligase: Glov_0674.
* UDP-N-acetylmuramoyl-L-alanyl-D-glutamyl-6-carboxy-L-lysyl-D-alanyl-D-alanine + di-trans,poly-cis-Undecaprenyl phosphate => Undecaprenyl-diphospho-N-acetylmuramoyl-L-alanyl-D-glutamyl-meso-2,6-diaminopimeloyl-D-alanyl-D-alanine. UDP-N-acetylmuramoyl-L-alanyl-D-glutamyl-6-carboxy-L-lysyl-D-alanyl-D-alanine + di-trans,poly-cis-Undecaprenyl phosphate <=> UMP + Undecaprenyl-diphospho-N-acetylmuramoyl-L-alanyl-D-glutamyl-meso-2,6-diaminopimeloyl-D-alanyl-D-alanine (R05630, EC 2.7.8.13). Catalysed by phospho-N-acetylmuramoyl-pentapeptide-transferase: Glov_0673.
* Undecaprenyl-diphospho-N-acetylmuramoyl-L-alanyl-D-glutamyl-meso-2,6-diaminopimeloyl-D-alanyl-D-alanine => Undecaprenyl-diphospho-N-acetylmuramoyl-(N-acetylglucosamine)-L-alanyl-D-glutamyl-meso-2,6-diaminopimeloyl-D-alanyl-D-alanine. Undecaprenyl-diphospho-N-acetylmuramoyl-L-alanyl-D-glutamyl-meso-2,6-diaminopimeloyl-D-alanyl-D-alanine + UDP-N-acetyl-alpha-D-glucosamine <=> Undecaprenyl-diphospho-N-acetylmuramoyl-(N-acetylglucosamine)-L-alanyl-D-glutamyl-meso-2,6-diaminopimeloyl-D-alanyl-D-alanine + UDP (R05032, EC 2.4.1.227). Catalysed by UDP-N-acetylglucosamine--N-acetylmuramyl-(pentapeptide) pyrophosphoryl-undecaprenol N-acetylglucosamine transferase: Glov_0670.
* UDP-N-acetyl-3-(1-carboxyvinyl)-D-glucosamine => UDP-N-acetylmuramate. UDP-N-acetylmuramate + NADP+ <=> UDP-N-acetyl-3-(1-carboxyvinyl)-D-glucosamine + NADPH + H+ (R03192, EC 1.3.1.98). Catalysed by UDP-N-acetylmuramate dehydrogenase: Glov_0668.
* D-Alanine <=> D-Alanyl-D-alanine. ATP + 2 D-Alanine <=> ADP + Orthophosphate + D-Alanyl-D-alanine (R01150, EC 6.3.2.4). Catalysed by D-alanine-D-alanine ligase: Glov_0667.
* trans,trans-Farnesyl diphosphate => di-trans,poly-cis-Undecaprenyl diphosphate. trans,trans-Farnesyl diphosphate + 8 Isopentenyl diphosphate <=> di-trans,poly-cis-Undecaprenyl diphosphate + 8 Diphosphate (R06447, EC 2.5.1.31). Catalysed by undecaprenyl diphosphate synthase: Glov_2712.
* di-trans,poly-cis-Undecaprenyl diphosphate => di-trans,poly-cis-Undecaprenyl phosphate. di-trans,poly-cis-Undecaprenyl diphosphate + H2O <=> di-trans,poly-cis-Undecaprenyl phosphate + Orthophosphate (R05627, EC 3.6.1.27). Catalysed by undecaprenyl-diphosphatase: Glov_0524.

## Other genes on the map
* Glov_3456: glycosyl transferase family 51 [K03814; EC 2.4.99.28]
* Glov_0754: penicillin-binding protein, 1A family [K05366; EC 2.4.99.28, 3.4.16.4]
* Glov_0389: penicillin-binding protein, 1A family [K21464; EC 2.4.99.28, 3.4.16.4]
* Glov_0671: cell division protein FtsW [K03588; EC 2.4.99.28]
* Glov_2491: rod shape-determining protein RodA [K05837; EC 2.4.99.28]
* Glov_2492: penicillin-binding protein 2 [K05515; EC 3.4.16.4]
* Glov_0676: Peptidoglycan glycosyltransferase [K03587; EC 3.4.16.4]
* Glov_2919: penicillin-binding protein transpeptidase [K05364]

The pathway described above: Peptidoglycan biosynthesis - Trichlorobacter lovleyi
KEGG pathway glo00550
Class: Metabolism > Glycan biosynthesis and metabolism

Peptidoglycan is a macromolecule made of long aminosugar strands cross-linked by short peptides. It forms the cell wall in bacteria surrounding the cytoplasmic membrane. The glycan strands are typically comprised of repeating N-acetylglucosamine (GlcNAc) and N-acetylmuramic acid (MurNAc) disaccharides. Each MurNAc is linked to a peptide of three to five amino acid residues. Disaccharide subunits are first assembled on the cytoplasmic side of the bacterial membrane on a polyisoprenoid anchor (lipid I and II). Polymerization of disaccharide subunits by transglycosylases and cross-linking of glycan strands by transpeptidases occur on the other side of the membrane. Bacterial cell wall biosynthesis inhibitors form a major class of antibiotics.
